Organism: Thiosulfativibrio zosterae AkT22, genome GCF_011398155.1 (Gammaproteobacteria); 7 of 9 orthologous groups of one pathway present.

- FolE2, GTP cyclohydrolase II (COG1469; EC 3.5.4.16): THMIRH_RS01675 (WP_173290137.1, 313 aa)
- NIF3, GTP cyclohydrolase II (COG0327; EC 3.5.4.16): THMIRH_RS04925 (WP_173291046.1, 247 aa)
- FolB, Dihydroneopterin aldolase (COG1539; EC 4.1.2.25): THMIRH_RS02815 (WP_173290554.1, 122 aa)
- FolK, 7,8-dihydro-6-hydroxymethylpterin-pyrophosphokinase (COG0801; EC 2.7.6.3): THMIRH_RS09115 (WP_173291797.1, 174 aa)
- FolP, Dihydropteroate synthase (COG0294; EC 2.5.1.15): THMIRH_RS08640 (WP_243831424.1, 271 aa)
- FolC, Folylpolyglutamate synthase/Dihydrofolate synthase (COG0285; EC 6.3.2.12;EC 6.3.2.17): THMIRH_RS08675 (WP_173291712.1, 426 aa)
- FolA, Dihydrofolate reductase (COG0262; EC 1.5.1.3): THMIRH_RS03400 (WP_173290759.1, 162 aa)
Not found in this genome: FolE (COG0302), PhoA (COG1785)

Pathway or system: Folate biosynthesis.
